# Base excision repair - Methylocaldum szegediense
KEGG pathway msze03410
Organism: Methylocaldum szegediense (Prokaryotes > Bacteria > other Gammaproteobacteria > Methylocaldum)
Genes are placed on KEGG's reference pathway by orthology. The organism may not use every step.
Class: Genetic Information Processing > Replication and repair

[Genes]
  nth (MSZNOR_4747): endonuclease III [K10773; EC 3.2.2.-, 4.2.99.18]
  MSZNOR_2457: uracil-DNA glycosylase [K03648; EC 3.2.2.27]
  mutY (MSZNOR_1487): adenine DNA glycosylase [K03575; EC 3.2.2.31]
  mutM (MSZNOR_0794): DNA-formamidopyrimidine glycosylase [K10563; EC 3.2.2.23, 4.2.99.18]
  MSZNOR_0892: DNA-3-methyladenine glycosylase II [K01247; EC 3.2.2.21]
  MSZNOR_3197: DNA-3-methyladenine glycosylase I [K01246; EC 3.2.2.20]
  MSZNOR_1614: uracil-DNA glycosylase [K21929; EC 3.2.2.27]
  MSZNOR_4182: uracil-DNA glycosylase [K21929; EC 3.2.2.27]
  MSZNOR_2205: exodeoxyribonuclease III [K01142; EC 3.1.11.2]
  MSZNOR_3814: DNA uridine endonuclease [K01142; EC 3.1.11.2]
  polA (MSZNOR_1325): DNA polymerase I [K02335; EC 2.7.7.7]
  recJ (MSZNOR_2240): ssDNA-specific exonuclease RecJ [K07462; EC 3.1.-.-]
  ligA (MSZNOR_2739): DNA ligase [K01972; EC 6.5.1.2]
